A KEGG organism pathway
Organism: Methylomonas rapida (Prokaryotes > Bacteria > other Gammaproteobacteria > Methylomonas)
Projected from a reference pathway through KEGG orthologs, so not all of it need apply to this organism.
Only part of this genome's gene assignments is listed here.

Reaction sequence 1
1. Acetyl-CoA <=> Acetyl phosphate. Acetyl-CoA + Orthophosphate <=> CoA + Acetyl phosphate (R00230, EC 2.3.1.8). Catalysed by phosphate acetyltransferase: pta (NM686_004765).
2. Acetyl phosphate <=> Acetate. ATP + Acetate <=> ADP + Acetyl phosphate (R00315, EC 2.7.2.1). Catalysed by acetate kinase: NM686_004750.

Further reactions
L-Alanine <=> Pyruvate. L-Alanine + NAD+ + H2O <=> Pyruvate + Ammonia + NADH + H+ (R00396, EC 1.4.1.1). Catalysed by alanine dehydrogenase: ald (NM686_008695).

The pathway described above: Taurine and hypotaurine metabolism - Methylomonas rapida
KEGG pathway mrp00430
Class: Metabolism > Metabolism of other amino acids

Modules complete in this genome
Phosphate acetyltransferase-acetate kinase pathway, acetyl-CoA => acetate (M00579)
